Hexose metabolism in Cyprinodon variegatus

Class: Carbohydrate metabolism. Proteins placed by automatic annotation (unreviewed entries).

Member: hexokinase (EC 2.7.1.1); glucokinase (EC 2.7.1.2). Genes: ENSCVAG00000010052.1 (A0A3Q2CRP7), ENSCVAG00000021492.1 (A0A3Q2DG17)
  D-glucose + ATP = D-glucose 6-phosphate + ADP + H(+) [RHEA:17825]
  a D-hexose + ATP = a D-hexose 6-phosphate + ADP + H(+) [RHEA:22740]
Member: hexokinase (EC 2.7.1.1); glucokinase (EC 2.7.1.2). Genes: ENSCVAG00000001986.1 (A0A3Q2C8K0), ENSCVAG00000009987.1 (A0A3Q2GGF2)
  D-glucose + ATP = D-glucose 6-phosphate + ADP + H(+) [RHEA:17825]
  a D-hexose + ATP = a D-hexose 6-phosphate + ADP + H(+) [RHEA:22740]
  D-fructose + ATP = D-fructose 6-phosphate + ADP + H(+) [RHEA:16125]
Member: hexokinase (EC 2.7.1.1); glucokinase (EC 2.7.1.2). Genes: ENSCVAG00000019648.1 (A0A3Q2EEV6)
  D-glucose + ATP = D-glucose 6-phosphate + ADP + H(+) [RHEA:17825]
  a D-hexose + ATP = a D-hexose 6-phosphate + ADP + H(+) [RHEA:22740]
  D-fructose + ATP = D-fructose 6-phosphate + ADP + H(+) [RHEA:16125]
  D-mannose + ATP = D-mannose 6-phosphate + ADP + H(+) [RHEA:11028]
